Glycine, serine, alanine, and threonine metabolism in Yokenella regensburgei ATCC 43003
Subsystem of AGORA2 Yokenella regensburgei ATCC 43003, a genome-scale metabolic model of Yokenella regensburgei ATCC 43003, version 2.01. It holds 21 reactions and 31 genes.

reaction | equation | compartment | EC | gene rule | PMID
Aminoacetone:Oxygen Oxidoreductase (Deaminating) (Flavin-Containing) | ammonioacetone + H2O + O2 => Hydrogen peroxide + methylglyoxal + Ammonium | cytosol | 1.4.3.21, 1.4.3.4, 1.4.3.6 | g.23117.CDS.3824 | -
aspartate kinase, irreversible | L-aspartate + ATP => 4-Phospho-L-aspartate + ADP | cytosol | - | 1002368.3.110.peg or 1002368.3.1334.peg or 1002368.3.484.peg | -
aspartate-semialdehyde dehydrogenase | L-Aspartate 4-semialdehyde + NADP+ + phosphate <=> 4-Phospho-L-aspartate + H+ + NADPH | cytosol | 1.2.1.11 | 1002368.3.4159_2.peg or 1002368.3.993_2.peg | -
Choline sulfate sulfohydrolase | Choline sulfate + H2O => Choline + H+ + sulfate | cytosol | 3.1.6.6 | g.23117.CDS.2955 | -
choline dehydrogenase | Choline + NAD+ => betaine aldehyde + H+ + NADH | cytosol | 1.1.1.-, 1.1.1.1 | g.23117.CDS.3188 or g.23117.CDS.1291 or g.23117.CDS.1024 or g.23117.CDS.3936 or g.23117.CDS.686 | -
homoserine dehydrogenase (NADH) | L-homoserine + NAD+ <=> L-Aspartate 4-semialdehyde + H+ + NADH | cytosol | 1.1.1.3 | 1002368.3.1334_1.peg or 1002368.3.484_1.peg | -
homoserine dehydrogenase (NADPH) | L-homoserine + NADP+ <=> L-Aspartate 4-semialdehyde + H+ + NADPH | cytosol | 1.1.1.3 | 1002368.3.1334.peg or 1002368.3.484.peg | -
homoserine kinase | ATP + L-homoserine => ADP + H+ + O-phosphonato-L-homoserine(2-) | cytosol | 2.7.1.39 | 1002368.3.485_6.peg | -
Threonine Synthase | H2O + O-phosphonato-L-homoserine(2-) => phosphate + L-threonine | cytosol | 4.2.3.1 | 1002368.3.486.peg | -
Threonine aldolase | L-threonine => Acetaldehyde + Glycine | cytosol | - | 1002368.3.2570.peg | -
glycine-cleavage complex | Glycine + H+ + Lipoylprotein => S-Aminomethyldihydrolipoylprotein + CO2 | cytosol | 1.4.4.2 | g.23117.CDS.1338 | -
glycine cleavage complex | S-Aminomethyldihydrolipoylprotein + 5,6,7,8-Tetrahydrofolate => Dihydrolipolprotein + 5,10-Methylenetetrahydrofolate + Ammonium | cytosol | 2.1.2.10 | (g.23117.CDS.1575 and g.23117.CDS.1468) or g.23117.CDS.4302 | -
glycine-cleavage complex | Dihydrolipolprotein + NAD+ => H+ + Lipoylprotein + NADH | cytosol | 1.8.1.4 | (g.23117.CDS.1468 and g.23117.CDS.1338) or (unknown gene and g.23117.CDS.1468 and unknown gene) | -
Glycine Hydroxymethyltransferase, Reversible | L-serine + 5,6,7,8-Tetrahydrofolate <=> Glycine + H2O + 5,10-Methylenetetrahydrofolate | cytosol | 2.1.2.1 | 1002368.3.4348.peg | -
glycine C-acetyltransferase irreversible | Acetyl-CoA + Glycine => L-2-amino-3-oxobutanoic acid + CoA | cytosol | - | 1002368.3.1153_4.peg | -
L-threonine dehydrogenase | NAD+ + L-threonine => L-2-amino-3-oxobutanoic acid + H+ + NADH | cytosol | 1.1.1.103 | 1002368.3.1152.peg | -
L-Threonine Deaminase | L-threonine => 2-Oxobutanoate + Ammonium | cytosol | 4.3.1.19 | 1002368.3.1550_2.peg or 1002368.3.91_3.peg | -
3-Phospho-D-glycerateNAD+ 2-oxidoreductase | 3-Phospho-D-glycerate + NAD+ <=> 3-phosphonatooxypyruvate(3-) + H+ + NADH | cytosol | 1.1.1.95 | 1002368.3.1757.peg | -
Phosphoserine Transaminase | 3-phosphonatooxypyruvate(3-) + L-glutamate => 2-Oxoglutarate + O-Phospho-L-serine | cytosol | 2.6.1.52 | 1002368.3.2604_2.peg | -
Phosphoserine Phosphatase (L-Serine) | H2O + O-Phospho-L-serine => phosphate + L-serine | cytosol | 3.1.3.3 | 1002368.3.4357_6.peg or 1002368.3.469_4.peg | -
L-Serine hydro-lyase (adding homocysteine) | Hydrogen sulfide + L-serine => L-cysteine + H2O | cytosol | - | g.23117.CDS.1438 | -